Organism: Zea mays M162W
Source: MaizeGDB_E2P2_M162W E2P2 pathway table (computationally predicted pathway/genome database)

Steps:
1. a CDP-diacylglycerol + sn-glycerol 3-phosphate => CMP + a phosphatidylglycerophosphate + H+ (EC 2.7.8.5)
   enzyme: CDP-diacylglycerol--glycerol-3-phosphate 1-phosphatidyltransferase, encoded by Zm00033ab159690
2. a phosphatidylglycerophosphate + H2O => a phosphatidylglycerol + phosphate (EC 3.1.3.27)
   enzyme: phosphatidylglycerophosphatase, encoded by Zm00033ab159490
3. a CDP-diacylglycerol + a phosphatidylglycerol => a cardiolipin + CMP + H+ (EC 2.7.8.41)
   enzyme: cardiolipin synthase (CMP-forming), encoded by Zm00033ab013960, Zm00033ab323260, Zm00033ab365570, Zm00033ab420140, Zm00033ab439770

Genes (7): Zm00033ab159690, Zm00033ab159490, Zm00033ab013960, Zm00033ab323260, Zm00033ab365570, Zm00033ab420140, Zm00033ab439770

This is the pathway cardiolipin biosynthesis II

Identifier: PWY-5269
Pathway class: Cardiolipin Biosynthesis
Linked pathways: a CDP-diacylglycerol -> CDP-diacylglycerol biosynthesis I
Evidence in the reference record: computational

Summary (from the reference record of this pathway):
a cardiolipin is an anionic membrane phospholipid. Along with phosphatidylglycerol, the anionic lipids are important for the biogenesis and function of membranes. Cardiolipin is present in the plasma membrane of bacteria and in the mitochondrial membrane in eukaryotes. A main difference exists between bacterial and eukaryotic cardiolipin biosynthesis; In bacteria cardiolipin is formed by the condensation of two molecules of a phosphatidylglycerol, while in eukaryotes it is formed from one molecule of a CDP-diacylglycerol and one molecule of a phosphatidylglycerol. In all eukaryotes, cardiolipin biosynthesis occurs in the inner mitochondrial membrane [PMID 15811335]. In mung bean mitochondria, the phosphatidylglycerolphosphate phosphatase activity is much higher than the phosphatidylglycerolphosphate synthase activity, resulting in a quick turn over of phosphatidylglycerolphosphate to phosphatidylglycerol [PMID 12232283]. In fact, phosphatidylglycerolphosphate is not detected in mitochondrial membranes of mung beans. It is noteworthy that, in addition to being synthesized in mitochondria, phosphatidylglycerol may also be imported from the endoplasmic reticulum to serve as the cardiolipin precursor [PMID 12609031]. The reaction catalyzed by phosphatidylglycerolphosphate synthase is the rate-limiting step of cardiolipin biosynthesis.
